A KEGG organism pathway
Organism: Alicyclobacillus sp. SO9 (Prokaryotes > Bacteria > Bacilli > Alicyclobacillus)
Genes are placed on KEGG's reference pathway by orthology. The organism may not use every step.
Only part of this genome's gene assignments is listed here.

Reaction sequence 1 (genes listed for only part of it):
Step 1: Glycine => 5-Aminolevulinate. Reaction R00830.
Step 2: 5-Aminolevulinate => Porphobilinogen. 2 5-Aminolevulinate <=> Porphobilinogen + 2 H2O (R00036, EC 4.2.1.24). Catalysed by porphobilinogen synthase: hemB (GI364_13625).
Step 3: Porphobilinogen => Hydroxymethylbilane. 4 Porphobilinogen + H2O <=> Hydroxymethylbilane + 4 Ammonia (R00084, EC 2.5.1.61). Catalysed by hydroxymethylbilane synthase: hemC (GI364_13635).
Step 4: Hydroxymethylbilane => Uroporphyrinogen III. Reaction R03165.
Step 5: Uroporphyrinogen III => Coproporphyrinogen III. Uroporphyrinogen III <=> Coproporphyrinogen III + 4 CO2 (R03197, EC 4.1.1.37). Catalysed by uroporphyrinogen decarboxylase: hemE (GI364_15940).
Step 6: Coproporphyrinogen III => Protoporphyrinogen IX. Reaction R03220.
Step 7: Protoporphyrinogen IX => Protoporphyrin. Protoporphyrinogen IX + 3 Oxygen <=> Protoporphyrin + 3 Hydrogen peroxide (R03222, EC 1.3.3.4). Catalysed by protoporphyrinogen/coproporphyrinogen III oxidase: hemG (GI364_00950), hemG (GI364_15950).
Step 8: Protoporphyrin => Heme. Reaction R00310.

Further reactions:
- Adenosyl cobyrinate hexaamide => Adenosyl cobinamide. ATP + Adenosyl cobyrinate hexaamide + (R)-1-Aminopropan-2-ol <=> ADP + Orthophosphate + Adenosyl cobinamide (R07302, EC 6.3.1.10). Catalysed by adenosylcobinamide-phosphate synthase: cobD (GI364_04140).
- Adenosyl cobinamide => Adenosyl cobinamide phosphate. Adenosyl cobinamide + ATP <=> Adenosyl cobinamide phosphate + ADP (R05221, EC 2.7.1.156). Catalysed by adenosylcobinamide kinase / adenosylcobinamide-phosphate guanylyltransferase: cobU (GI364_04135).
- Adenosyl cobinamide => Adenosyl cobinamide phosphate. Adenosyl cobinamide + GTP <=> Adenosyl cobinamide phosphate + GDP (R06558, EC 2.7.1.156). Catalysed by adenosylcobinamide kinase / adenosylcobinamide-phosphate guanylyltransferase: cobU.
- Adenosyl cobyrinate hexaamide => Adenosyl cobinamide phosphate. Adenosyl cobyrinate hexaamide + D-1-Aminopropan-2-ol O-phosphate + ATP <=> Adenosyl cobinamide phosphate + ADP + Orthophosphate (R06529, EC 6.3.1.10). Catalysed by adenosylcobinamide-phosphate synthase: cobD.
- Adenosyl cobinamide phosphate => Adenosine-GDP-cobinamide. Adenosyl cobinamide phosphate + GTP <=> Adenosine-GDP-cobinamide + Diphosphate (R05222, EC 2.7.7.62). Catalysed by adenosylcobinamide kinase / adenosylcobinamide-phosphate guanylyltransferase: cobU.
- Adenosine-GDP-cobinamide + alpha-Ribazole => Cobamide coenzyme. Cobamide coenzyme + GMP <=> Adenosine-GDP-cobinamide + alpha-Ribazole (R05223, EC 2.7.8.26). Catalysed by adenosylcobinamide-GDP ribazoletransferase: cobS (GI364_04145).
- Coproporphyrinogen III => Coproporphyrin III. Coproporphyrinogen III + 3 Oxygen <=> Coproporphyrin III + 3 Hydrogen peroxide (R04178, EC 1.3.3.15). Catalysed by protoporphyrinogen/coproporphyrinogen III oxidase: hemG.
- Uroporphyrinogen I => Coproporphyrinogen I. Uroporphyrinogen I <=> Coproporphyrinogen I + 4 CO2 (R04972, EC 4.1.1.37). Catalysed by uroporphyrinogen decarboxylase: hemE.
- Heme => Heme O. Heme + H2O + trans,trans-Farnesyl diphosphate <=> Heme O + Diphosphate (R07411, EC 2.5.1.141). Catalysed by heme o synthase: GI364_16290.
- Heme O => Heme A. Heme O + H2O + 2 Acceptor <=> Heme A + 2 Reduced acceptor (R07412, EC 1.17.99.9). Catalysed by heme a synthase: GI364_09695.

The pathway described above: Porphyrin metabolism - Alicyclobacillus sp. SO9
KEGG pathway alic00860
Class: Metabolism > Metabolism of cofactors and vitamins
